Organism: Aliikangiella marina. Proteins placed by automatic annotation (unreviewed entries).

Sub-pathway: N-formimidoyl-L-glutamate from L-histidine
Step 1 of 3: histidine ammonia-lyase (EC 4.3.1.3). Genes: hutH (FLL45_19645, A0A545T2D6)
  L-histidine = trans-urocanate + NH4(+) [RHEA:21232]
Step 2 of 3: urocanate hydratase (EC 4.2.1.49). Genes: FLL45_19640 (A0A545T2D0)
  4-imidazolone-5-propanoate = trans-urocanate + H2O [RHEA:13101]
Step 3 of 3: imidazolonepropionase (EC 3.5.2.7). Genes: hutI (FLL45_03970, A0A545TIW3)
  4-imidazolone-5-propanoate + H2O = N-formimidoyl-L-glutamate [RHEA:23660]

Pathway: L-histidine degradation into L-glutamate (amino-acid degradation) in Aliikangiella marina.
